1,2-propanediol degradation in Desulfuribacillus stibiiarsenatis

Class: Polyol metabolism. Proteins placed by automatic annotation (unreviewed entries).

Member: phosphate propanoyltransferase (EC 2.3.1.222). Genes: BHU72_08090 (A0A1E5L3W5)
  propanoyl-CoA + phosphate = propanoyl phosphate + CoA [RHEA:28046]
